A KEGG organism pathway
Organism: Aspergillus fischeri (Eukaryotes > Fungi > Ascomycetes > Eurotiomycetes)
Projected from a reference pathway through KEGG orthologs, so not all of it need apply to this organism.

Reaction sequence 1:
(1) L-Leucine <=> 4-Methyl-2-oxopentanoate. L-Leucine + 2-Oxoglutarate <=> 4-Methyl-2-oxopentanoate + L-Glutamate (R01090, EC 2.6.1.42). Catalysed by branched-chain amino acid aminotransferase: NFIA_022950, NFIA_085800, NFIA_109980.
(2) 4-Methyl-2-oxopentanoate + Enzyme N6-(lipoyl)lysine => [Dihydrolipoyllysine-residue (2-methylpropanoyl)transferase] S-(3-methylbutanoyl)dihydrolipoyllysine. 4-Methyl-2-oxopentanoate + Thiamin diphosphate <=> 3-Methyl-1-hydroxybutyl-ThPP + CO2 (R07601, EC 1.2.4.4). Catalysed by 2-oxoisovalerate dehydrogenase E1 component subunit alpha: NFIA_054480; 2-oxoisovalerate dehydrogenase E1 component subunit beta: NFIA_002400. Then: 3-Methyl-1-hydroxybutyl-ThPP + Enzyme N6-(lipoyl)lysine <=> [Dihydrolipoyllysine-residue (2-methylpropanoyl)transferase] S-(3-methylbutanoyl)dihydrolipoyllysine + Thiamin diphosphate (R07602, EC 1.2.4.4). Catalysed by 2-oxoisovalerate dehydrogenase E1 component subunit alpha: NFIA_054480; 2-oxoisovalerate dehydrogenase E1 component subunit beta: NFIA_002400.
(3) [Dihydrolipoyllysine-residue (2-methylpropanoyl)transferase] S-(3-methylbutanoyl)dihydrolipoyllysine => 3-Methylbutanoyl-CoA + Enzyme N6-(dihydrolipoyl)lysine. 3-Methylbutanoyl-CoA + Enzyme N6-(dihydrolipoyl)lysine <=> CoA + [Dihydrolipoyllysine-residue (2-methylpropanoyl)transferase] S-(3-methylbutanoyl)dihydrolipoyllysine (R04097, EC 2.3.1.168). Catalysed by 2-oxoisovalerate dehydrogenase E2 component (dihydrolipoyl transacylase): NFIA_104230.
(4) Enzyme N6-(dihydrolipoyl)lysine => Enzyme N6-(lipoyl)lysine. Enzyme N6-(dihydrolipoyl)lysine + NAD+ <=> Enzyme N6-(lipoyl)lysine + NADH + H+ (R07618, EC 1.8.1.4). Catalysed by dihydrolipoyl dehydrogenase: NFIA_034470.
(5) From the product of step 3: 3-Methylbutanoyl-CoA => 3-Methylcrotonyl-CoA. 3-Methylbutanoyl-CoA + FAD <=> 3-Methylcrotonyl-CoA + FADH2 (R04095, EC 1.3.8.4, 1.3.8.7). Catalysed by acyl-CoA dehydrogenase: NFIA_027790, NFIA_036620; isovaleryl-CoA dehydrogenase: NFIA_078380.
(6) 3-Methylcrotonyl-CoA => 3-Methylglutaconyl-CoA. ATP + 3-Methylcrotonyl-CoA + HCO3- <=> ADP + Orthophosphate + 3-Methylglutaconyl-CoA (R04138, EC 6.4.1.4). Catalysed by 3-methylcrotonyl-CoA carboxylase alpha subunit: NFIA_078400; 3-methylcrotonyl-CoA carboxylase beta subunit: NFIA_078370.
(7) 3-Methylglutaconyl-CoA <=> (S)-3-Hydroxy-3-methylglutaryl-CoA. (S)-3-Hydroxy-3-methylglutaryl-CoA <=> 3-Methylglutaconyl-CoA + H2O (R02085, EC 4.2.1.18). Catalysed by methylglutaconyl-CoA hydratase: NFIA_065820.
(8) (S)-3-Hydroxy-3-methylglutaryl-CoA => Acetoacetate. (S)-3-Hydroxy-3-methylglutaryl-CoA <=> Acetyl-CoA + Acetoacetate (R01360, EC 4.1.3.4). Catalysed by hydroxymethylglutaryl-CoA lyase: NFIA_087590, NFIA_114450.

Further reactions:
- 3-Methyl-2-oxobutanoic acid + Thiamin diphosphate => 2-Methyl-1-hydroxypropyl-ThPP. 3-Methyl-2-oxobutanoic acid + Thiamin diphosphate <=> 2-Methyl-1-hydroxypropyl-ThPP + CO2 (R07599, EC 1.2.4.4). Catalysed by 2-oxoisovalerate dehydrogenase E1 component subunit alpha: NFIA_054480; 2-oxoisovalerate dehydrogenase E1 component subunit beta: NFIA_002400.
- 2-Methyl-1-hydroxypropyl-ThPP + Enzyme N6-(lipoyl)lysine <=> [Dihydrolipoyllysine-residue (2-methylpropanoyl)transferase] S-(2-methylpropanoyl)dihydrolipoyllysine + Thiamin diphosphate (R07600, EC 1.2.4.4). Catalysed by 2-oxoisovalerate dehydrogenase E1 component subunit alpha: NFIA_054480; 2-oxoisovalerate dehydrogenase E1 component subunit beta: NFIA_002400.
- (S)-3-Methyl-2-oxopentanoic acid + Thiamin diphosphate => 2-Methyl-1-hydroxybutyl-ThPP. (S)-3-Methyl-2-oxopentanoic acid + Thiamin diphosphate <=> 2-Methyl-1-hydroxybutyl-ThPP + CO2 (R07603, EC 1.2.4.4). Catalysed by 2-oxoisovalerate dehydrogenase E1 component subunit alpha: NFIA_054480; 2-oxoisovalerate dehydrogenase E1 component subunit beta: NFIA_002400.
- Enzyme N6-(lipoyl)lysine + 2-Methyl-1-hydroxybutyl-ThPP => [Dihydrolipoyllysine-residue (2-methylpropanoyl)transferase] S-(2-methylbutanoyl)dihydrolipoyllysine + Thiamin diphosphate. 2-Methyl-1-hydroxybutyl-ThPP + Enzyme N6-(lipoyl)lysine <=> [Dihydrolipoyllysine-residue (2-methylpropanoyl)transferase] S-(2-methylbutanoyl)dihydrolipoyllysine + Thiamin diphosphate (R07604, EC 1.2.4.4). Catalysed by 2-oxoisovalerate dehydrogenase E1 component subunit alpha: NFIA_054480; 2-oxoisovalerate dehydrogenase E1 component subunit beta: NFIA_002400.
- [Dihydrolipoyllysine-residue (2-methylpropanoyl)transferase] S-(2-methylbutanoyl)dihydrolipoyllysine => (S)-2-Methylbutanoyl-CoA + Enzyme N6-(dihydrolipoyl)lysine. (S)-2-Methylbutanoyl-CoA + Enzyme N6-(dihydrolipoyl)lysine <=> CoA + [Dihydrolipoyllysine-residue (2-methylpropanoyl)transferase] S-(2-methylbutanoyl)dihydrolipoyllysine (R03174, EC 2.3.1.168). Catalysed by 2-oxoisovalerate dehydrogenase E2 component (dihydrolipoyl transacylase): NFIA_104230.
- (S)-2-Methylbutanoyl-CoA => 2-Methylbut-2-enoyl-CoA. (S)-2-Methylbutanoyl-CoA + Acceptor <=> 2-Methylbut-2-enoyl-CoA + Reduced acceptor (R03172, EC 1.3.8.5, 1.3.8.7). Catalysed by acyl-CoA dehydrogenase: NFIA_027790, NFIA_036620; short-chain 2-methylacyl-CoA dehydrogenase: NFIA_010570.
- 2-Methylbut-2-enoyl-CoA => (2S,3S)-3-Hydroxy-2-methylbutanoyl-CoA. (2S,3S)-3-Hydroxy-2-methylbutanoyl-CoA <=> 2-Methylbut-2-enoyl-CoA + H2O (R04204, EC 4.2.1.17). Catalysed by enoyl-CoA hydratase: NFIA_086240, NFIA_094670.
- 2-Methylacetoacetyl-CoA => Propanoyl-CoA + Acetyl-CoA. Propanoyl-CoA + Acetyl-CoA <=> CoA + 2-Methylacetoacetyl-CoA (R00927, EC 2.3.1.16). Catalysed by acetyl-CoA acyltransferase 1: NFIA_012900, NFIA_025050, NFIA_086620, NFIA_104910.
- Acetyl-CoA <=> Acetoacetyl-CoA. 2 Acetyl-CoA <=> CoA + Acetoacetyl-CoA (R00238, EC 2.3.1.16, 2.3.1.9). Catalysed by acetyl-CoA C-acetyltransferase: NFIA_060080, NFIA_096700; acetyl-CoA acyltransferase 1: NFIA_012900, NFIA_025050, NFIA_086620, NFIA_104910.
- Acetyl-CoA + Acetoacetyl-CoA => (S)-3-Hydroxy-3-methylglutaryl-CoA. (S)-3-Hydroxy-3-methylglutaryl-CoA + CoA <=> Acetyl-CoA + H2O + Acetoacetyl-CoA (R01978, EC 2.3.3.10). Catalysed by hydroxymethylglutaryl-CoA synthase: NFIA_066630, NFIA_100020.
- [Dihydrolipoyllysine-residue (2-methylpropanoyl)transferase] S-(2-methylpropanoyl)dihydrolipoyllysine => 2-Methylpropanoyl-CoA + Enzyme N6-(dihydrolipoyl)lysine. 2-Methylpropanoyl-CoA + Enzyme N6-(dihydrolipoyl)lysine <=> CoA + [Dihydrolipoyllysine-residue (2-methylpropanoyl)transferase] S-(2-methylpropanoyl)dihydrolipoyllysine (R02662, EC 2.3.1.168). Catalysed by 2-oxoisovalerate dehydrogenase E2 component (dihydrolipoyl transacylase): NFIA_104230.
- 2-Methylpropanoyl-CoA => 2-Methylprop-2-enoyl-CoA. 2-Methylpropanoyl-CoA + Acceptor <=> 2-Methylprop-2-enoyl-CoA + Reduced acceptor (R02661, EC 1.3.8.5, 1.3.8.7). Catalysed by acyl-CoA dehydrogenase: NFIA_027790, NFIA_036620; short-chain 2-methylacyl-CoA dehydrogenase: NFIA_010570.
- 2-Methylprop-2-enoyl-CoA => (S)-3-Hydroxyisobutyryl-CoA. 2-Methylprop-2-enoyl-CoA + H2O <=> (S)-3-Hydroxyisobutyryl-CoA (R04224, EC 4.2.1.17). Catalysed by enoyl-CoA hydratase: NFIA_086240, NFIA_094670.
- (S)-3-Hydroxyisobutyryl-CoA => (S)-3-Hydroxyisobutyrate. (S)-3-Hydroxyisobutyryl-CoA + H2O <=> CoA + (S)-3-Hydroxyisobutyrate (R05064, EC 3.1.2.4). Catalysed by 3-hydroxyisobutyryl-CoA hydrolase: NFIA_074380.
- (S)-3-Hydroxyisobutyrate <=> (S)-Methylmalonate semialdehyde. (S)-3-Hydroxyisobutyrate + NAD+ <=> (S)-Methylmalonate semialdehyde + NADH + H+ (R05066, EC 1.1.1.31). Catalysed by 3-hydroxyisobutyrate dehydrogenase: NFIA_076980; 3-hydroxyisobutyrate/3-hydroxypropionate dehydrogenase: NFIA_056750.
- (S)-Methylmalonate semialdehyde => Methylmalonate. (S)-Methylmalonate semialdehyde + NAD+ + H2O <=> Methylmalonate + NADH + H+ (R03869, EC 1.2.1.3). Catalysed by aldehyde dehydrogenase (NAD+): NFIA_032990, NFIA_041770, NFIA_057120, NFIA_095930, NFIA_107580, NFIA_113710.
- Methylmalonate => (R)-Methylmalonyl-CoA. Methylmalonate + CoA + ATP <=> (R)-Methylmalonyl-CoA + AMP + Diphosphate (R03383, EC 6.2.1.-). Catalysed by malonyl-CoA/methylmalonyl-CoA synthetase: NFIA_044280.
- 3-Methylcrotonyl-CoA <=> 3-Hydroxyisovaleryl-CoA. 3-Hydroxyisovaleryl-CoA <=> 3-Methylcrotonyl-CoA + H2O (R04137, EC 4.2.1.17). Catalysed by enoyl-CoA hydratase: NFIA_086240, NFIA_094670.
- Acetoacetate <=> Acetoacetyl-CoA. Succinyl-CoA + Acetoacetate <=> Succinate + Acetoacetyl-CoA (R00410, EC 2.8.3.5). Catalysed by 3-oxoacid CoA-transferase: NFIA_006320, NFIA_020610, NFIA_058220.
- Acetoacetate => Acetoacetyl-CoA. ATP + Acetoacetate + CoA <=> AMP + Diphosphate + Acetoacetyl-CoA (R01357, EC 6.2.1.16). Catalysed by acetoacetyl-CoA synthetase: NFIA_013650, NFIA_097550.
- L-Valine <=> 3-Methyl-2-oxobutanoic acid. L-Valine + 2-Oxoglutarate <=> 3-Methyl-2-oxobutanoic acid + L-Glutamate (R01214, EC 2.6.1.42). Catalysed by branched-chain amino acid aminotransferase: NFIA_022950, NFIA_085800, NFIA_109980.
- 2-Methyl-3-oxopropanoate => Propanoyl-CoA. 2-Methyl-3-oxopropanoate + CoA + NAD+ <=> Propanoyl-CoA + CO2 + NADH + H+ (R00922, EC 1.2.1.27). Catalysed by malonate-semialdehyde dehydrogenase (acetylating) / methylmalonate-semialdehyde dehydrogenase: NFIA_103470.
- L-Isoleucine => (S)-3-Methyl-2-oxopentanoic acid. L-Isoleucine + H2O + Oxygen <=> (S)-3-Methyl-2-oxopentanoic acid + Ammonia + Hydrogen peroxide (R02197, EC 1.4.3.2). Catalysed by L-amino-acid oxidase: NFIA_028110.
- L-Isoleucine <=> (S)-3-Methyl-2-oxopentanoic acid. L-Isoleucine + 2-Oxoglutarate <=> (S)-3-Methyl-2-oxopentanoic acid + L-Glutamate (R02199, EC 2.6.1.42). Catalysed by branched-chain amino acid aminotransferase: NFIA_022950, NFIA_085800, NFIA_109980.
- L-3-Aminoisobutanoate <=> (S)-Methylmalonate semialdehyde. L-3-Aminoisobutanoate + 2-Oxoglutarate <=> (S)-Methylmalonate semialdehyde + L-Glutamate (R04188, EC 2.6.1.22). Catalysed by 4-aminobutyrate aminotransferase / (S)-3-amino-2-methylpropionate transaminase: NFIA_004590, NFIA_036430.

Compounds on the reference map, across all species:
Acetyl-CoA; Thiamin diphosphate; Succinyl-CoA; Propanoyl-CoA; L-Leucine; 3-Methyl-2-oxobutanoic acid; Acetoacetate; L-Valine; 4-Methyl-2-oxopentanoate; Acetoacetyl-CoA; 2-Methyl-3-oxopropanoate; (S)-3-Hydroxy-3-methylglutaryl-CoA; L-Isoleucine; 2-Methylpropanoyl-CoA; (S)-3-Methyl-2-oxopentanoic acid; (S)-Methylmalonyl-CoA; (R)-3-Amino-2-methylpropanoate; (R)-Methylmalonyl-CoA; Methylmalonate; 3-Methylbutanoyl-CoA; 3-Methylcrotonyl-CoA; 3-Methylglutaconyl-CoA; L-3-Aminoisobutanoate; 2-Methylacetoacetyl-CoA; 2-Methylbut-2-enoyl-CoA; 2-Methylprop-2-enoyl-CoA; (2S,3S)-3-Hydroxy-2-methylbutanoyl-CoA; Branched chain fatty acid; 3-Hydroxyisovaleryl-CoA; (S)-3-Hydroxyisobutyryl-CoA; (S)-3-Hydroxyisobutyrate; (S)-Methylmalonate semialdehyde; Enzyme N6-(lipoyl)lysine; Enzyme N6-(dihydrolipoyl)lysine; 3-Methyl-1-hydroxybutyl-ThPP; [Dihydrolipoyllysine-residue (2-methylpropanoyl)transferase] S-(3-methylbutanoyl)dihydrolipoyllysine; 2-Methyl-1-hydroxypropyl-ThPP; [Dihydrolipoyllysine-residue (2-methylpropanoyl)transferase] S-(2-methylpropanoyl)dihydrolipoyllysine; 2-Methyl-1-hydroxybutyl-ThPP; [Dihydrolipoyllysine-residue (2-methylpropanoyl)transferase] S-(2-methylbutanoyl)dihydrolipoyllysine; (S)-2-Methylbutanoyl-CoA; 3-Hydroxyisovalerate

Name of this pathway: Valine, leucine and isoleucine degradation - Aspergillus fischeri
KEGG pathway nfi00280
Class: Metabolism > Amino acid metabolism

Modules complete in this genome:
- Leucine degradation, leucine => acetoacetate + acetyl-CoA (M00036)

Related pathways:
- Citrate cycle (TCA cycle); Pyrimidine metabolism; Valine, leucine and isoleucine biosynthesis; Propanoate metabolism; Terpenoid backbone biosynthesis
